Multi-process regulation > phosphatidylinositol and inositol phosphate system > biosynthesis > myo-inositol-1-phosphate synthase (MIPS)
Trochodendron aralioides, MapMan bin assignment (PLAZA 5.0)

Identifier: 27.5.1.3
Parent bin: Multi-process regulation > phosphatidylinositol and inositol phosphate system > biosynthesis

Genes assigned to this bin (2):
- TAR628G0021
- TAR376G0172
